One subsystem of modelBCMVA (27410/27410-2020-group-project-group-7_vibrio-natriegens), a genome-scale metabolic model of Vibrio natriegens NBRC 15636 = ATCC 14048 = DSM 759: 4 reactions and 12 genes.
The model file names no subsystems; reactions are grouped by the subsystem or pathway that their identifiers have in BiGG, VMH, KEGG or MetaCyc, so a group may be only a fragment of its pathway.

reaction | equation | compartment | EC | gene rule | PMID
L-arginine transport via ABC system | ATP [cytosol] + H2O [cytosol] + L-Arginine [extracellular space] -> ADP [cytosol] + L-Arginine [cytosol] + H+ [cytosol] + Phosphate [cytosol] | several | 3.6.3.21 | WP_024373042.1 or (WP_014231302.1 and WP_014231304.1) or (WP_014232571.1 and WP_020335984.1 and WP_020335985.1 and WP_031779261.1) | -
L-lysine transport via ABC system | ATP [cytosol] + H2O [cytosol] + L-Lysine [extracellular space] -> ADP [cytosol] + H+ [cytosol] + L-Lysine [cytosol] + Phosphate [cytosol] | several | 3.6.3.21 | WP_014231302.1 and WP_014231304.1 | -
Raffinose transport via ABC system (import) | ATP [cytosol] + H2O [cytosol] + Raffinose [extracellular space] -> ADP [cytosol] + H+ [cytosol] + Phosphate [cytosol] + Raffinose [cytosol] | several | - | - | -
L-threonine transport via ABC system | ATP [cytosol] + H2O [cytosol] + L-Threonine [extracellular space] -> ADP [cytosol] + H+ [cytosol] + Phosphate [cytosol] + L-Threonine [cytosol] | several | - | (WP_020334353.1 and WP_020334354.1) or (WP_014233948.1 and WP_020333223.1 and WP_020333761.1) | -

Subsystem: ATP-driven transport